Synthesis of bile acids and bile salts

Organism: Xenopus tropicalis
Source: Reactome R-XTR-192105; GO: bile acid biosynthetic process (GO:0006699)

Inferred computationally, by protein orthology, from the curated human pathway; names of forms and residue numbers follow that pathway's proteins.

Parent pathway: Bile acid and bile salt metabolism
Sub-pathways:
- Synthesis of bile acids and bile salts via 24-hydroxycholesterol
- Synthesis of bile acids and bile salts via 7alpha-hydroxycholesterol
- Synthesis of bile acids and bile salts via 27-hydroxycholesterol

Evidence (PubMed): 12543708, 11969205

Steps (the source gives no order; links and order are inferred where one step's product is used by another):

Reaction 1: Cholesterol is hydroxylated to 25-hydroxycholesterol
H+ + CHOL + O2 + NADPH → H2O + 25OH-CHOL + NADP+
Compartment: cytosol
Catalyst: CH25H (Fe2+ cofactor) [endoplasmic reticulum membrane], steroid hydroxylase activity
Where:
  CHOL = cholesterol
  25OH-CHOL = 25-hydroxycholesterol
  CH25H (Fe2+ cofactor) = complex of CH25H, Fe2+
Evidence (PubMed): 9852097
Leads to: step 2

Reaction 2: CYP7B1 7-hydroxylates 25OH-CHOL
25OH-CHOL + H+ + O2 + NADPH → H2O + CHOL3b,7a,25TRIOL + NADP+
Compartment: cytosol
Catalyst: Cytochrome P450 (CYP7B1 based) [endoplasmic reticulum membrane], oxysterol 7-alpha-hydroxylase activity
Where:
  CHOL3b,7a,25TRIOL = 7alpha,25-dihydroxycholesterol
  Cytochrome P450 (CYP7B1 based) = any of CYP7B1, CYP7A1
Evidence (PubMed): 10588945
Follows, from another pathway: FXR binds bile acids (in Recycling of bile acids and salts)

Reaction 3: OSBPs transport 25OH-CHOL from ER membrane to plasma membrane
25OH-CHOL [endoplasmic reticulum membrane] → 25OH-CHOL [plasma membrane]
Catalyst: OSBPs [cytosol], sterol transfer activity
Where:
  OSBPs = any of OSBPL2, OSBPL3, OSBPL6, OSBPL9, OSBPL1A
Evidence (PubMed): 26715851, 24742681, 17428193, 23830809, 11802775, 23428468

Participating genes (sub-pathways included) (19): A0A803JLB1, acot8, acox2, akr1d1, amacr, baat, ch25h, cyp39a1, cyp46a1.3, cyp7a1, cyp7b1, hsd3b7, osbpl1a, osbpl2, osbpl3, osbpl6, osbpl9, slc27a2, slc27a3